Pathway: Phenylalanine, tyrosine and tryptophan biosynthesis - Colius striatus (speckled mousebird)
KEGG pathway csti00400
Organism: Colius striatus (speckled mousebird) (Eukaryotes > Animals > Birds > other Telluraves)
Derived from the reference map by orthology, which does not show that the pathway is active here.
Class: Metabolism > Amino acid metabolism

Reactions:
* Phenylpyruvate <=> L-Phenylalanine. L-Phenylalanine + 2-Oxoglutarate <=> Phenylpyruvate + L-Glutamate (R00694, EC 2.6.1.1, 2.6.1.5). Catalysed by tyrosine aminotransferase: TAT (104552865); aspartate aminotransferase, cytoplasmic: GOT1 (104556194); aspartate aminotransferase, mitochondrial: GOT2 (104554036).
* 3-(4-Hydroxyphenyl)pyruvate <=> L-Tyrosine. L-Tyrosine + 2-Oxoglutarate <=> 3-(4-Hydroxyphenyl)pyruvate + L-Glutamate (R00734, EC 2.6.1.1, 2.6.1.5). Catalysed by tyrosine aminotransferase: TAT; aspartate aminotransferase, cytoplasmic: GOT1; aspartate aminotransferase, mitochondrial: GOT2.
* L-Phenylalanine => Phenylpyruvate. L-Phenylalanine + H2O + Oxygen <=> Phenylpyruvate + Ammonia + Hydrogen peroxide (R00689, EC 1.4.3.2). Catalysed by L-amino-acid oxidase: IL4I1 (104564115).
* L-Phenylalanine => L-Tyrosine. Tetrahydrobiopterin + L-Phenylalanine + Oxygen <=> Dihydrobiopterin + L-Tyrosine + H2O (R01795, EC 1.14.16.1). Catalysed by phenylalanine-4-hydroxylase: PAH (104553486).
* L-Tyrosine => 3-(4-Hydroxyphenyl)pyruvate. L-Tyrosine + H2O + Oxygen <=> 3-(4-Hydroxyphenyl)pyruvate + Ammonia + Hydrogen peroxide (R00729, EC 1.4.3.2). Catalysed by L-amino-acid oxidase: IL4I1.
